# AG targets

Organism: Prunus mume
Source: PlantRegMap
Method: promoter motif matches that lie in conserved elements or pass the FunTFBS conservation filter

Targets with a functional binding site (FunTFBS) (22):
LOC103334208, LOC103324464, LOC103338786, LOC103339813, LOC103321079, LOC103340740, LOC107881188, LOC103344490, LOC103320540, LOC103341300, LOC103321061, LOC103339809, LOC103322906, LOC103340352, LOC103320460, LOC103335296, LOC103324063, LOC103337377, LOC103321655, LOC103326253, LOC103321098, LOC103338658

Targets with a motif in a conserved element (228):
LOC103318768, LOC103319104, LOC103319133, LOC103319184, LOC103319242, LOC103319325, LOC103319497, LOC103319712, LOC103319798, LOC103319997, LOC103320112, LOC103320176, LOC103320341, LOC103320362, LOC103320539, LOC103320688, LOC103320729, LOC103320820, LOC103320864, LOC103320865, LOC103320964, LOC103321058, LOC103321105, LOC103321516, LOC103321526,
LOC103321660, LOC103321770, LOC103321772, LOC103321819, LOC103322123, LOC103322524, LOC103322570, LOC103322949, LOC103323066, LOC103323444, LOC103323629, LOC103323830, LOC103323859, LOC103323917, LOC103323937, LOC103323942, LOC103324268, LOC103324394, LOC103324395, LOC103324407, LOC103324618, LOC103324651, LOC103324691, LOC103324705, LOC103324817,
LOC103324893, LOC103324971, LOC103325282, LOC103325372, LOC103325425, LOC103325470, LOC103325525, LOC103325571, LOC103325745, LOC103325792, LOC103325810, LOC103325884, LOC103325934, LOC103326015, LOC103326182, LOC103326189, LOC103326793, LOC103327125, LOC103327265, LOC103327368, LOC103327388, LOC103327618, LOC103328238, LOC103328249, LOC103328313,
LOC103328480, LOC103328648, LOC103328873, LOC103328890, LOC103328981, LOC103329258, LOC103329594, LOC103329716, LOC103329790, LOC103329813, LOC103330273, LOC103330275, LOC103330618, LOC103330831, LOC103331221, LOC103331469, LOC103331794, LOC103331940, LOC103331978, LOC103332101, LOC103332102, LOC103332148, LOC103332210, LOC103332455, LOC103332555,
LOC103332610, LOC103332657, LOC103332692, LOC103332734, LOC103332997, LOC103333147, LOC103333196, LOC103333240, LOC103333280, LOC103333319, LOC103333339, LOC103333341, LOC103333355, LOC103333372, LOC103333455, LOC103333680, LOC103333884, LOC103333890, LOC103333952, LOC103333975, LOC103334027, LOC103334189, LOC103334357, LOC103334449, LOC103334451,
LOC103334496, LOC103334693, LOC103334887, LOC103334985, LOC103335167, LOC103335364, LOC103335535, LOC103335537, LOC103335629, LOC103335639, LOC103335656, LOC103335722, LOC103336067, LOC103336814, LOC103336901, LOC103337459, LOC103337465, LOC103337490, LOC103337513, LOC103337592, LOC103337602, LOC103337651, LOC103337881, LOC103338123, LOC103338139,
LOC103338228, LOC103338238, LOC103338290, LOC103338311, LOC103338381, LOC103338540, LOC103338562, LOC103338617, LOC103338622, LOC103338629, LOC103338644, LOC103338667, LOC103338763, LOC103338815, LOC103339012, LOC103339333, LOC103339356, LOC103339366, LOC103339407, LOC103339414, LOC103339818, LOC103339958, LOC103339960, LOC103340056, LOC103340106,
LOC103340108, LOC103340327, LOC103340345, LOC103340347, LOC103340417, LOC103340492, LOC103340610, LOC103340643, LOC103340684, LOC103340805, LOC103340808, LOC103340820, LOC103341327, LOC103341479, LOC103341546, LOC103341592, LOC103341672, LOC103341727, LOC103341734, LOC103341822, LOC103341912, LOC103341968, LOC103342232, LOC103342262, LOC103342895,
LOC103343061, LOC103343088, LOC103343113, LOC103343191, LOC103343508, LOC103343577, LOC103343705, LOC103343813, LOC103343817, LOC103344487, LOC103344654, LOC103344687, LOC107880265, LOC107880383, LOC107880412, LOC107880454, LOC107881005, LOC107881009, LOC107881220, LOC107881356, LOC107881446, LOC107881620, ndhB, TRNAL-AAG, TRNAS-GGA,
TRNAS-UGA, TRNAW-CCA, trnR-ACG

Product: K-box region and MADS-box transcription factor family protein
